Pathway: RNA degradation - Caloramator sp. E03
KEGG pathway cale03018
Organism: Caloramator sp. E03 (Prokaryotes > Bacteria > Clostridia > Caloramator)
The steps and any description are KEGG's general ones. This genome's genes are matched to them by orthology.
Class: Genetic Information Processing > Folding, sorting and degradation

Genes:
* eno (FDN13_13635): phosphopyruvate hydratase [K01689; EC 4.2.1.11]
* FDN13_00450: polyribonucleotide nucleotidyltransferase [K00962; EC 2.7.7.8]
* rnr (FDN13_13650): ribonuclease R [K12573; EC 3.1.13.1]
* FDN13_12475: DEAD/DEAH box helicase [K05592; EC 5.6.2.7]
* FDN13_06580: transcription termination factor Rho [K03628]
* rny (FDN13_00525): ribonuclease Y [K18682; EC 3.1.-.-]
* FDN13_02870: ribonuclease J [K12574; EC 3.1.-.-]
* pfkA (FDN13_12620): 6-phosphofructokinase [K00850; EC 2.7.1.11]
* dnaK (FDN13_01150): molecular chaperone DnaK [K04043]
* groL (FDN13_10150): chaperonin GroEL [K04077; EC 5.6.1.7]
* hfq (FDN13_00590): RNA chaperone Hfq [K03666]
